Organism: Setaria italica
Source: MapMan bin assignment (PLAZA 5.0)

Heavy chain (2):
Seita.7G333500, Seita.8G020100

Light chain (3):
Seita.2G127000 Seita.3G014300 Seita.4G291000

MapMan bin: Vesicle trafficking > post-Golgi trafficking > clathrin coated vesicle (CCV) machinery > clathrin triskelion structure
Identifier: 22.3.1.1
Parent bin: Vesicle trafficking > post-Golgi trafficking > clathrin coated vesicle (CCV) machinery
Child terms with annotated genes: Vesicle trafficking > post-Golgi trafficking > clathrin coated vesicle (CCV) machinery > clathrin triskelion structure > heavy chain (2); Vesicle trafficking > post-Golgi trafficking > clathrin coated vesicle (CCV) machinery > clathrin triskelion structure > light chain (3)
